One subsystem of AGORA2 Cupriavidus metallidurans CH34, a genome-scale metabolic model of Cupriavidus metallidurans CH34, version 2.01: 8 reactions and 10 genes.

- Acetyl-CoA + L-glutamate -> N-acetyl-L-glutamate(2-) + CoA + H+ in the cytosol. N-acetylglutamate synthase (EC 2.3.1.1), encoded by 266264.4.2468_1.peg or 266264.4.3508_19_1.peg or 266264.4.3508_19_1.peg.
- N(2)-acetyl-L-ornithine + H2O <-> Acetate + Ornithine in the cytosol. Acetylornithine deacetylase, reversible (EC 3.5.1.14, 3.5.1.16), encoded by 266264.4.2020.peg or 266264.4.3254.peg.
- Carbamoyl phosphate + Ornithine <-> L-citrulline + H+ + phosphate in the cytosol. ornithine carbamoyltransferase (EC 2.1.3.3), encoded by 266264.4.3294_21.peg.
- H+ + Ornithine -> CO2 + Putrescine in the cytosol. Ornithine Decarboxylase (EC 4.1.1.17), encoded by RMET_RS13820.
- S-Adenosylmethioninamine + Putrescine -> 5-Methylthioadenosine + H+ + Spermidine in the cytosol. Spermidine Synthase (EC 2.5.1.16), encoded by RMET_RS14945 or RMET_RS17390.
- 2-acetamido-5-oxopentanoate + NADP+ + phosphate <-> N-acetyl-L-gamma-glutamyl phosphate(3-) + H+ + NADPH in the cytosol. N-acetyl-g-glutamyl-phosphate reductase (EC 1.2.1.38), encoded by 266264.4.545_5.peg.
- L-arginine + H2O -> Ornithine + Urea in the cytosol. Arginase (EC 3.5.3.1), encoded by RMET_RS20350.
- L-Glutamate 5-semialdehyde -> 1-Pyrroline-5-carboxylate + H2O + H+ in the cytosol. L-Glutamate 5-Semialdehyde Dehydratase (Spontaneous), no gene assigned.

Genes: 266264.4.2468_1.peg, 266264.4.3508_19_1.peg, 266264.4.2020.peg, 266264.4.3254.peg, 266264.4.545_5.peg, RMET_RS20350, 266264.4.3294_21.peg, RMET_RS13820, RMET_RS14945, RMET_RS17390

Subsystem: Urea cycle